Protoheme biosynthesis in Telluria aromaticivorans

Class: Porphyrin-containing compound metabolism. Proteins placed by automatic annotation (unreviewed entries).

Sub-pathway: protoheme from protoporphyrin-IX
Step 1 of 1: protoporphyrin ferrochelatase (EC 4.98.1.1); coproporphyrin ferrochelatase (EC 4.99.1.9). Genes: hemH (HGB41_19405, A0A7Y2K202)
  heme b + 2 H(+) = protoporphyrin IX + Fe(2+) [RHEA:22584]
  Fe-coproporphyrin III + 2 H(+) = coproporphyrin III + Fe(2+) [RHEA:49572]

Not placed at a step:
Other members. Genes: HGB41_11115 (A0A7Y2JZD1)
